Reactive oxygen species (ROS) homeostasis

Organism: Saccharum spontaneum
Source: Plant Reactome R-SSP-9607141

Inferred computationally, by protein orthology, from the curated rice pathway; names of forms and residue numbers follow that pathway's proteins.

Parent pathway: Detoxification; Root angle formation: elongation and curvature response
Child pathways:
- Generation of superoxide radicals
- Removal of superoxide radicals

Members (sub-pathways included) (19): Sspon.01G0009830-3C, Sspon.01G0009830-4D, Sspon.02G0014000-1A, Sspon.02G0014000-4D, Sspon.02G0021920-2C, Sspon.02G0027770-2B, Sspon.02G0027770-3C, Sspon.03G0007060-1A, Sspon.03G0007060-1P, Sspon.03G0007060-2P, Sspon.03G0015030-2C, Sspon.03G0034150-1B, Sspon.03G0034150-2C, Sspon.06G0003940-2B, Sspon.06G0020870-1B, Sspon.07G0024880-1B, Sspon.07G0024880-2C, Sspon.08G0017110-1A, Sspon.08G0017110-3D
Oryza sativa Japonica Group genes: RBOHE, RBOHF